Organism: Rhodohalobacter mucosus. Proteins placed by automatic annotation (unreviewed entries).

Member: glycerol-3-phosphate dehydrogenase [NAD(P)(+)] (EC 1.1.1.94); glycerol-3-phosphate dehydrogenase (NAD(+)) (EC 1.1.1.8). Genes: gpsA (DDZ15_11475, A0A316TPR4)
  sn-glycerol 3-phosphate + NAD(+) = dihydroxyacetone phosphate + NADH + H(+) [RHEA:11092]
  sn-glycerol 3-phosphate + NADP(+) = dihydroxyacetone phosphate + NADPH + H(+) [RHEA:11096]

Pathway: glycerophospholipid metabolism (membrane lipid metabolism) in Rhodohalobacter mucosus.
